indole-3-acetate biosynthesis I

Organism: Cucumis melo
Source: MuskmelonCyc enzyme list, placed on PMN pathways by enzyme name (computationally predicted pathway/genome database)

Steps:
1. L-tryptophan + pyruvate <=> L-alanine + (indol-3-yl)pyruvate (EC 2.6.1.99; RXN-10139)
   no enzyme is linked to this step in the database
2. (indol-3-yl)pyruvate + NADPH + dioxygen + H+ => (indol-3-yl)acetate + CO2 + NADP+ + H2O (EC 1.14.13.168; RXNDQC-2)
   enzyme: indole-3-pyruvate monooxygenase, encoded by MELO3C023745.2, MELO3C032073.2, MELO3C023246.2, MELO3C025341.2, MELO3C011703.2, MELO3C011221.2, MELO3C011158.2, MELO3C022404.2, MELO3C012817.2, MELO3C006359.2

Genes (10): MELO3C023745.2, MELO3C032073.2, MELO3C023246.2, MELO3C025341.2, MELO3C011703.2, MELO3C011221.2, MELO3C011158.2, MELO3C022404.2, MELO3C012817.2, MELO3C006359.2

Identifier: PWYDQC-4
Synonyms: auxin biosynthesis; IPA auxin biosynthesis; IAA biosynthesis I; indole-3-acetic acid biosynthesis I
Pathway class: Auxin Biosynthesis
Evidence in the reference record: computational

Summary (from the reference record of this pathway):
The phytohormone family of auxins regulates many plant biological processes including cell division, elongation, differentiation, root initiation, tropic responses, flowering, fruit ripening, and senescence [PMID 15749753]. Indole-3-acetic acid (IAA) is the most abundant natural plant auxin. This is the main tryptophan-dependent pathway for auxin biosynthesis in Arabidopsis thaliana and most likely other plants as well [PMID 22025724, 22155950]. Prior to the work of [PMID 22025724], each of the 2 reactions in this pathway were believed to participate in separate tryptophan-dependent pathways for auxin synthesis, one involving indole-3-pyruvate (IPA) and one involving a tryptamine intermediate (see indole-3-acetate biosynthesis II for a diagram that integrates the various pathway that have been suggested for IAA biosynthesis). However, it has now been shown that both enzymes participate in a simple pathway that generates indole-3-acetate from L-tryptophan in two steps [PMID 22025724]. Studies of Arabidopsis mutants indicate that indole acetaldehyde, previously considered an intermediate in the conversion of IPA to IAA, is not formed [PMID 22025724]. The pathway has been confirmed in several ways, including expression of the Arabidopsis YUC2 protein in E coli [PMID 22025724]. Mutations in the orthologous maize genes spi1 and vt2 greatly reduce auxin levels and have severe phenotypes, indicating that this pathway is important in maize as well [PMID 18799737, 21335375]. Double spi1/vt2 mutants have the same reduction in auxin levels as the vt2 single mutant, supporting the conclusion that these genes function in the same pathway [PMID 21335375].
